EMBL GEMs Roseivivax atlanticus 22II s10s: Cofactor and Prosthetic Group Biosynthesis
Organism: Roseivivax atlanticus 22II s10s
128 reactions and 102 genes.
The model file names no subsystems; reactions are grouped by the subsystem or pathway that their identifiers have in BiGG, VMH, KEGG or MetaCyc, so a group may be only a fragment of its pathway.

reaction | equation | compartment | EC | gene rule | PMID
ADCS: 4-amino-4-deoxychorismate synthase | Chorismate + L-Glutamine => 4-amino-4-deoxychorismate + L-Glutamate | cytosol | 2.6.1.85 | - | -
ADCL: 4-aminobenzoate synthase | 4-amino-4-deoxychorismate => 4-Aminobenzoate + H+ + Pyruvate | cytosol | 4.1.3.38 | WP_043844619.1 | -
DHPS2: Dihydropteroate synthase | 4-Aminobenzoate + 6-hydroxymethyl-dihydropterin pyrophosphate => Dihydropteroate + Diphosphate | cytosol | 2.5.1.15 | WP_043843815.1 | -
DHFS: Dihydrofolate synthase | ATP + Dihydropteroate + L-Glutamate => ADP + 7,8-Dihydrofolate + H+ + Phosphate | cytosol | 6.3.2.17 | WP_043844761.1 | -
DHFR: Dihydrofolate reductase | 7,8-Dihydrofolate + H+ + NADPH <=> NADP+ + 5,6,7,8-Tetrahydrofolate | cytosol | 1.5.1.3 | - | -
DXPS: 1-deoxy-D-xylulose 5-phosphate synthase | Glyceraldehyde 3-phosphate + H+ + Pyruvate => CO2 + 1-deoxy-D-xylulose 5-phosphate | cytosol | 2.2.1.7 | WP_043844859.1 | -
DXPRIi: 1-deoxy-D-xylulose reductoisomerase | 1-deoxy-D-xylulose 5-phosphate + H+ + NADPH => 2-C-methyl-D-erythritol 4-phosphate + NADP+ | cytosol | 1.1.1.267 | WP_043843782.1 | -
MEPCT: 2-C-methyl-D-erythritol 4-phosphate cytidylyltransferase | 2-C-methyl-D-erythritol 4-phosphate + CTP + H+ => 4-(cytidine 5'-diphospho)-2-C-methyl-D-erythritol + Diphosphate | cytosol | 2.7.7.60 | WP_043841290.1 | -
CDPMEK: 4-(cytidine 5'-diphospho)-2-C-methyl-D-erythritol kinase | 4-(cytidine 5'-diphospho)-2-C-methyl-D-erythritol + ATP => 2-phospho-4-(cytidine 5'-diphospho)-2-C-methyl-D-erythritol + ADP + H+ | cytosol | 2.7.1.148 | WP_043842882.1 | -
MECDPS: 2-C-methyl-D-erythritol 2,4-cyclodiphosphate synthase | 2-phospho-4-(cytidine 5'-diphospho)-2-C-methyl-D-erythritol => 2-C-methyl-D-erythritol 2,4-cyclodiphosphate + CMP | cytosol | 4.6.1.12 | WP_043841291.1 | -
MECDPDH2: 2C-methyl-D-erythritol 2,4 cyclodiphosphate dehydratase | 2-C-methyl-D-erythritol 2,4-cyclodiphosphate + NADH => 1-hydroxy-2-methyl-2-(E)-butenyl 4-diphosphate + H2O + NAD+ | cytosol | - | WP_043841580.1 | -
DMPPS: 1-hydroxy-2-methyl-2-(E)-butenyl 4-diphosphate reductase (dmpp) | H+ + 1-hydroxy-2-methyl-2-(E)-butenyl 4-diphosphate + NADH => Dimethylallyl diphosphate + H2O + NAD+ | cytosol | 1.17.1.2 | WP_043842958.1 or WP_043845160.1 | -
DMATT: Dimethylallyltranstransferase | Dimethylallyl diphosphate + Isopentenyl diphosphate => Geranyl diphosphate + Diphosphate | cytosol | 2.5.1.1 | WP_043842883.1 or WP_043844860.1 or WP_043845240.1 | -
GRTT: Geranyltranstransferase | Geranyl diphosphate + Isopentenyl diphosphate => Farnesyl diphosphate + Diphosphate | cytosol | 2.5.1.10 | WP_043842883.1 or WP_043844095.1 or WP_043844860.1 or WP_043845240.1 | -
HEMEOS: Heme O synthase | Farnesyl diphosphate + H2O + Protoheme => Heme O + Diphosphate | cytosol | 2.5.1.- | WP_043842110.1 | -
OCTDPS: Octaprenyl pyrophosphate synthase | Farnesyl diphosphate + 5 Isopentenyl diphosphate => All-trans-Octaprenyl diphosphate + 5 Diphosphate | cytosol | 2.5.1.90 | WP_043842883.1 | -
DHNAOT4: 1,4-dihydroxy-2-naphthoate octaprenyltransferase | 1,4-Dihydroxy-2-naphthoate + H+ + All-trans-Octaprenyl diphosphate => 2-Demethylmenaquinol 8 + CO2 + Diphosphate | cytosol | 2.5.1.74 | - | -
AMMQLT8: S-adenosylmethione:2-demthylmenaquinole methyltransferase (menaquinone 8) | 2-Demethylmenaquinol 8 + S-Adenosyl-L-methionine => S-Adenosyl-L-homocysteine + H+ + Menaquinol 8 | cytosol | 2.1.1.163 | WP_043845058.1 | -
HBZOPT: Hydroxybenzoate octaprenyltransferase | 4-Hydroxybenzoate + All-trans-Octaprenyl diphosphate => 3-Octaprenyl-4-hydroxybenzoate + Diphosphate | cytosol | 2.5.1.39 | WP_043842814.1 | -
OPHBDC: Octaprenyl-hydroxybenzoate decarboxylase | 3-Octaprenyl-4-hydroxybenzoate + H+ => 2-Octaprenylphenol + CO2 | cytosol | 4.1.1.98 | - | -
OPHHX: 2-Octaprenylphenol hydroxylase | 2-Octaprenylphenol + 0.5 O2 => 2-Octaprenyl-6-hydroxyphenol | cytosol | - | WP_043845059.1 | -
UDCPDPS: Undecaprenyl diphosphate synthase | Farnesyl diphosphate + 8 Isopentenyl diphosphate => 8 Diphosphate + Undecaprenyl diphosphate | cytosol | 2.5.1, 2.5.1.31, 2.5.1. | WP_043843778.1 | -
IPDDI: Isopentenyl-diphosphate D-isomerase | Isopentenyl diphosphate <=> Dimethylallyl diphosphate | cytosol | 5.3.3.2 | WP_043844831.1 | -
IPDPS: 1-hydroxy-2-methyl-2-(E)-butenyl 4-diphosphate reductase (ipdp) | H+ + 1-hydroxy-2-methyl-2-(E)-butenyl 4-diphosphate + NADH => H2O + Isopentenyl diphosphate + NAD+ | cytosol | 1.17.1.2 | WP_043842958.1 or WP_043845160.1 | -
PDX5PS: Pyridoxine 5'-phosphate synthase | 1-deoxy-D-xylulose 5-phosphate + NAD+ + O-Phospho-4-hydroxy-L-threonine => CO2 + H+ + 2 H2O + NADH + Pyridoxine 5'-phosphate + Phosphate | cytosol | - | - | -
PDX5POi: Pyridoxine 5'-phosphate oxidase | O2 + Pyridoxine 5'-phosphate => Hydrogen peroxide + Pyridoxal 5'-phosphate | cytosol | 1.4.3.5 | WP_043841067.1 | -
ALATA_D2: D-alanine transaminase | D-Alanine + Pyridoxal 5'-phosphate => Pyridoxamine 5'-phosphate + Pyruvate | cytosol | - | - | -
HYPOE: Hypothetical enyme | H2O + Pyridoxamine 5'-phosphate => Phosphate + Pyridoxamine | cytosol | 3.1.3.74 | WP_081749881.1 | -
PYAM5PO: Pyridoxamine 5'-phosphate oxidase | H2O + O2 + Pyridoxamine 5'-phosphate => Hydrogen peroxide + Ammonium + Pyridoxal 5'-phosphate | cytosol | 1.4.3.5 | WP_043841067.1 | -
ALATA_L2: Alanine transaminase | L-Alanine + Pyridoxal 5'-phosphate => Pyridoxamine 5'-phosphate + Pyruvate | cytosol | - | - | -
PYDXPP: Pyridoxal 5-phosphate phosphatase | H2O + Pyridoxal 5'-phosphate => Phosphate + Pyridoxal | cytosol | 3.1.3.74 | WP_081749881.1 | -
PYDXK: Pyridoxal kinase | ATP + Pyridoxal => ADP + H+ + Pyridoxal 5'-phosphate | cytosol | 2.7.1.35 | - | -
PDXPP: Pyridoxine 5-phosphate phosphatase | H2O + Pyridoxine 5'-phosphate => Phosphate + Pyridoxine | cytosol | 3.1.3.74 | WP_081749881.1 | -
GLUCYS: Gamma-glutamylcysteine synthetase | ATP + L-Cysteine + L-Glutamate => ADP + Gamma-L-Glutamyl-L-cysteine + H+ + Phosphate | cytosol | 6.3.2.2 | - | -
GTHS: Glutathione synthetase | ATP + Gamma-L-Glutamyl-L-cysteine + Glycine => ADP + Reduced glutathione + H+ + Phosphate | cytosol | 6.3.2.3 | WP_043845488.1 | -
FALGTHLs: Formaldehyde glutathione ligase (spontaneous) | Formaldehyde + Reduced glutathione <=> Hydroxymethylglutathione | cytosol | 4.4.1.22 | none (spontaneous) | -
FALDH2: Formaldehyde dehydrogenase | Hydroxymethylglutathione + NAD+ <=> S-Formylglutathione + H+ + NADH | cytosol | 1.1.1, 1.1.1.284 | - | -
SFGTHi: S-Formylglutathione hydralase | S-Formylglutathione + H2O => Formate + Reduced glutathione + H+ | cytosol | 3.1.2.12 | WP_043844460.1 or WP_043845272.1 | -
GTHOr: Glutathione oxidoreductase | Oxidized glutathione + H+ + NADPH <=> 2 Reduced glutathione + NADP+ | cytosol | 1.8.1.7 | WP_043842227.1 or WP_081749866.1 | -
GLUTRS: Glutamyl-tRNA synthetase | ATP + L-Glutamate + TRNA (Glu) => AMP + L-Glutamyl-tRNA(Glu) + Diphosphate | cytosol | 6.1.1.24 | WP_043842477.1 or WP_043842925.1 | -
GLUTRR: Glutamyl-tRNA reductase | L-Glutamyl-tRNA(Glu) + H+ + NADPH => L-Glutamate 1-semialdehyde + NADP+ + TRNA (Glu) | cytosol | 1.2.1.70 | - | -
G1SAT: Glutamate-1-semialdehyde aminotransferase | L-Glutamate 1-semialdehyde <=> 5-Amino-4-oxopentanoate | cytosol | 5.4.3.8 | - | -
PPBNGS: Porphobilinogen synthase | 2 5-Amino-4-oxopentanoate => H+ + 2 H2O + Porphobilinogen | cytosol | 4.2.1.24 | WP_043843577.1 | -
HMBS: Hydroxymethylbilane synthase | H2O + 4 Porphobilinogen => Hydroxymethylbilane + 4 Ammonium | cytosol | 4.3.1.8 | WP_043846497.1 | -
UPP3S: Uroporphyrinogen-III synthase | Hydroxymethylbilane => H2O + Uroporphyrinogen III | cytosol | 4.2.1.75 | - | -
UPP3MT: Uroporphyrinogen methyltransferase | 2 S-Adenosyl-L-methionine + Uroporphyrinogen III => 2 S-Adenosyl-L-homocysteine + Dihydrosirohydrochlorin + H+ | cytosol | 2.1.1.107 | WP_043844574.1 or WP_051487800.1 | -
SHCHD2: Sirohydrochlorin dehydrogenase (NAD) | Dihydrosirohydrochlorin + NAD+ => H+ + NADH + Sirohydrochlorin | cytosol | 1.3.1.76 | WP_043844574.1 or WP_051487800.1 | -
SHCHF: Sirohydrochlorin ferrochelatase | Fe2+ + Sirohydrochlorin => 3 H+ + Siroheme | cytosol | 4.99.1.4 | WP_043844574.1 or WP_051487800.1 | -
SHCHD3 | Dihydrosirohydrochlorin + NAD+ => H+ + NADH + Sirohydrochlorin 2 | cytosol | - | WP_051487800.1 | -
UPPDC1: Uroporphyrinogen decarboxylase (uroporphyrinogen III) | 4 H+ + Uroporphyrinogen III => 4 CO2 + Coproporphyrinogen III | cytosol | 4.1.1.37 | WP_043846496.1 | -
CPPPGO: Coproporphyrinogen oxidase (O2 required) | Coproporphyrinogen III + 2 H+ + O2 => 2 CO2 + 2 H2O + Protoporphyrinogen IX | cytosol | 1.3.3.3 | WP_043846520.1 | -
PPPGO: Protoporphyrinogen oxidase (aerobic) | 1.5 O2 + Protoporphyrinogen IX => 3 H2O + Protoporphyrin | cytosol | 1.3.3.4 | WP_043841349.1 or WP_043847082.1 | -
FCLT: Ferrochelatase | Fe2+ + Protoporphyrin => 2 H+ + Protoheme | cytosol | 4.99.1.1 | WP_043844804.1 | -
CPPPGO2: Oxygen Independent coproporphyrinogen-III oxidase | 2 S-Adenosyl-L-methionine + Coproporphyrinogen III => 2 CO2 + 2 5'-Deoxyadenosine + 2 L-Methionine + Protoporphyrinogen IX | cytosol | 1.3.99.22 | WP_043844310.1 | -
5DOAN: 5'-deoxyadenosine nuclosidase | 5'-Deoxyadenosine + H2O => 5'-deoxyribose + Adenine | cytosol | - | - | -
OHPBAT: O-Phospho-4-hydroxy-L-threonine:2-oxoglutarate aminotransferase | L-Glutamate + 2-Oxo-3-hydroxy-4-phosphobutanoate <=> 2-Oxoglutarate + O-Phospho-4-hydroxy-L-threonine | cytosol | 2.6.1.52 | - | -
4HTHRS: 4-Hydroxy-L-threonine synthase | H2O + O-Phospho-4-hydroxy-L-threonine => 4-Hydroxy-L-threonine + Phosphate | cytosol | 4.2.3.1 | WP_043842105.1 | -
4HTHRK: 4-Hydroxy-L-threonine kinase | 4-Hydroxy-L-threonine + ATP => ADP + H+ + O-Phospho-4-hydroxy-L-threonine | cytosol | 2.7.1 | - | -
AMMQT8_2: S-adenosylmethione:2-demethylmenaquinone methyltransferase | 2-Demethylmenaquinone 8 + S-Adenosyl-L-methionine => S-Adenosyl-L-homocysteine + H+ + Menaquinone 8 | cytosol | - | WP_043843194.1 or WP_043845058.1 | -
BTS3r: Biotin synthase | Dethiobiotin + 2 Sulfur <=> Biotin + Hydrogen sulfide | cytosol | 2.8.1.6 | - | -
CPMPS: Cyclic pyranopterin monophosphate synthase | GTP + H2O => Cyclic pyranopterin monophosphate + Diphosphate | cytosol | 4.1.99.18 | WP_043841557.1 and WP_043845899.1 | -
MPTS: Molybdopterin synthase | Cyclic pyranopterin monophosphate + Cu2+ + 2 MoaD Protein with thiocarboxylate => 5 H+ + 2 MoaD Protein with carboxylate + Molybdopterin | cytosol | - | WP_043845182.1 and WP_043845184.1 | -
MPTSS: Molybdopterin synthase sulfurylase | ATP + H+ + MoaD Protein with carboxylate => MoaD Protein with bound AMP + Diphosphate | cytosol | - | - | -
MOADSUx: MoaD sulfuration (nadh, assumed) | IscS with bound sulfur + MoaD Protein with bound AMP + NADH => AMP + IscS sulfur acceptor protein + MoaD Protein with thiocarboxylate + NAD+ | cytosol | - | - | -
ICYSDS: ISC Cysteine desulfuration | L-Cysteine + IscS sulfur acceptor protein => L-Alanine + IscS with bound sulfur | cytosol | - | WP_043841507.1 | -
MPTAT: Molybdopterin adenylyltransferase | ATP + H+ + Molybdopterin => Adenylated molybdopterin + Diphosphate | cytosol | 2.7.7.75 | WP_043842051.1 | -
BMOCOS: Bis-molybdenum cofactor synthase | Molybdenum cofactor + Adenylated molybdopterin => AMP + Bis-molybdenum cofactor + Cu2+ | cytosol | - | WP_043841558.1 or WP_043843011.1 | -
BMOGDS1: Bis-molybdopterin guanine dinucleotide synthase (single GDP) | Bis-molybdenum cofactor + GTP + H+ => Bis-molybdopterin mono-guanine dinucleotide + Diphosphate | cytosol | - | WP_043843006.1 or WP_043843008.1 or WP_043843010.1 or (WP_043843008.1 and WP_043843010.1) | -
BMOGDS2: Bis-molybdopterin guanine dinucleotide synthase | Bis-molybdopterin mono-guanine dinucleotide + GTP + H+ => Bis-molybdopterin guanine dinucleotide + Diphosphate | cytosol | - | WP_043843006.1 or WP_043843008.1 or WP_043843010.1 or (WP_043843008.1 and WP_043843010.1) | -
MOCOS: Molybdenum cofactor synthase | 2 H+ + Molybdate + Adenylated molybdopterin => AMP + Cu2+ + H2O + Molybdenum cofactor | cytosol | - | WP_043841558.1 or WP_043843011.1 | -
DB4PS: 3,4-Dihydroxy-2-butanone-4-phosphate synthase | D-Ribulose 5-phosphate => 3,4-dihydroxy-2-butanone 4-phosphate + Formate + H+ | cytosol | 4.1.99.12 | WP_043843124.1 or WP_043845608.1 | -
RBFSa: Riboflavin synthase | 4-(1-D-Ribitylamino)-5-aminouracil + 3,4-dihydroxy-2-butanone 4-phosphate => 6,7-Dimethyl-8-(1-D-ribityl)lumazine + 2 H2O + Phosphate | cytosol | 2.5.1.78 | WP_043845609.1 or (WP_043845609.1 and WP_043845995.1) | -
RBFSb: Riboflavin synthase | 2 6,7-Dimethyl-8-(1-D-ribityl)lumazine => 4-(1-D-Ribitylamino)-5-aminouracil + Riboflavin | cytosol | 2.5.1.9 | WP_043845609.1 or WP_043845995.1 or (WP_043845609.1 and WP_043845995.1) | -
RBFK: Riboflavin kinase | ATP + Riboflavin => ADP + FMN + H+ | cytosol | 2.7.1.26 | WP_043846526.1 | -
FMNAT: FMN adenylyltransferase | ATP + FMN + H+ => FAD + Diphosphate | cytosol | 2.7.7.2 | WP_043846526.1 | -
FMNRx: FMN reductase | FMN + H+ + NADH => Reduced FMN + NAD+ | cytosol | 1.5.1.42 | WP_043842399.1 or WP_043844884.1 | -
FMNRx2: FMN reductase | FMN + H+ + NADPH => Reduced FMN + NADP+ | cytosol | 1.5.1.39 | WP_043844884.1 | -
DHBSH_1: 2 3 dihydroxybenzoylserine hydrolase | 2,3-dihydroxybenzoylserine + H2O => 2,3-Dihydroxybenzoate + H+ + L-Serine | cytosol | - | - | -
DHBS: 2,3-dihydroxybenzoate adenylate synthase | 2,3-Dihydroxybenzoate + ATP + H+ => (2,3-Dihydroxybenzoyl)adenylate + Diphosphate | cytosol | 2.7.7.58 | - | -
ENTCS: Enterochelin synthase | 3 (2,3-Dihydroxybenzoyl)adenylate + 3 L-seryl-AMP => 6 AMP + Enterochelin + 9 H+ | cytosol | - | WP_051487677.1 | -
SERASr: (L-seryl)adenylate synthase | ATP + H+ + L-Serine <=> Diphosphate + L-seryl-AMP | cytosol | - | WP_043844785.1 | -
DHNCOAS: 1,4-dihydroxy-2-napthoyl-CoA synthase | H+ + O-Succinylbenzoyl-CoA => 1,4-dihydroxy-2-napthoyl-CoA + H2O | cytosol | - | - | -
DHNCOAT: 1,4-dihydroxy-2-napthoyl-CoA thioesterase | 1,4-dihydroxy-2-napthoyl-CoA + H2O => CoA + 1,4-Dihydroxy-2-naphthoate + H+ | cytosol | - | WP_043846480.1 | -
E4PD: Erythrose 4-phosphate dehydrogenase | D-Erythrose 4-phosphate + H2O + NAD+ <=> 4-Phospho-D-erythronate + 2 H+ + NADH | cytosol | 1.2.1.72 | WP_043841616.1 or WP_043842160.1 | -
PERD: Erythronate 4-phosphate (4per) dehydrogenase | 4-Phospho-D-erythronate + NAD+ <=> H+ + NADH + 2-Oxo-3-hydroxy-4-phosphobutanoate | cytosol | 1.1.1.290 | WP_043844934.1 | -
FADRx: FAD reductase | FAD + H+ + NADH => FADH2 + NAD+ | cytosol | 1.5.1.45 | WP_043846912.1 | -
GDPDPK: GDP diphosphokinase | ATP + GDP => AMP + H+ + Guanosine 3',5'-bis(diphosphate) | cytosol | 2.7.6.5 | WP_043845167.1 | -
PPGPPDP: Guanosine-3',5'-bis(diphosphate) 3'-diphosphatase | H2O + Guanosine 3',5'-bis(diphosphate) => GDP + Diphosphate | cytosol | 3.1.7.2 | WP_043845167.1 | -
GTHRDHpp: Glutathione hydralase (periplasmic) | Reduced glutathione + H2O => Cys-Gly + L-Glutamate | periplasm | 3.4.19, 3.4.19.13 | WP_043844681.1 or WP_043846077.1 | -
GTPCI: GTP cyclohydrolase I | GTP + H2O => 2-Amino-4-hydroxy-6-(erythro-1,2,3-trihydroxypropyl)dihydropteridine triphosphate + Formate + H+ | cytosol | 3.5.4.16 | WP_043842138.1 | -
DNTPPA: Dihydroneopterin triphosphate pyrophosphatase | 2-Amino-4-hydroxy-6-(erythro-1,2,3-trihydroxypropyl)dihydropteridine triphosphate + H2O => Dihydroneopterin monophosphate + H+ + Diphosphate | cytosol | 3.6.1.67 | WP_043844324.1 or WP_043844399.1 or WP_043845210.1 or WP_043845317.1 | -
DNMPPA: Dihydroneopterin monophosphate dephosphorylase | Dihydroneopterin monophosphate + H2O => Dihydroneopterin + Phosphate | cytosol | 3.6.1.- | WP_043844324.1 or WP_043844399.1 or WP_043845210.1 | -
DHNPA2r: Dihydroneopterin aldolase reversible | Dihydroneopterin <=> 6-hydroxymethyl dihydropterin + Glycolaldehyde | cytosol | 4.1.2.25 | WP_043843063.1 | -
HPPK2: 6-hydroxymethyl-dihydropterin pyrophosphokinase | 6-hydroxymethyl dihydropterin + ATP => 6-hydroxymethyl-dihydropterin pyrophosphate + AMP + H+ | cytosol | 2.7.6.3 | WP_081749790.1 | -
GTPCII2: GTP cyclohydrolase II (25drapp) | GTP + 3 H2O => 2,5-Diamino-6-(ribosylamino)-4-(3H)-pyrimidinone 5'-phosphate + Formate + 2 H+ + Diphosphate | cytosol | 3.5.4.25 | WP_043843124.1 or WP_043845608.1 | -
DHPPDA2: Diaminohydroxyphosphoribosylaminopryrimidine deaminase (25drapp) | 2,5-Diamino-6-(ribosylamino)-4-(3H)-pyrimidinone 5'-phosphate + H+ + H2O => 5-Amino-6-(5'-phosphoribosylamino)uracil + Ammonium | cytosol | 3.5.4.26 | WP_043845991.1 | -
APRAUR: 5-amino-6-(5-phosphoribosylamino)uracil reductase | 5-Amino-6-(5'-phosphoribosylamino)uracil + H+ + NADPH => 5-Amino-6-(5'-phosphoribitylamino)uracil + NADP+ | cytosol | 1.1.1.193 | WP_043845991.1 | -
PMDPHT: Pyrimidine phosphatase | 5-Amino-6-(5'-phosphoribitylamino)uracil + H2O => 4-(1-D-Ribitylamino)-5-aminouracil + Phosphate | cytosol | 3.1.3.- | - | -
GTPDPK: GTP diphosphokinase | ATP + GTP => AMP + Guanosine 3'-diphosphate 5'-triphosphate + H+ | cytosol | 2.7.6.5 | WP_043845167.1 | -
GDPTPDP: Guanosine 3'-diphosphate 5'-triphosphate 3'-diphosphatase | Guanosine 3'-diphosphate 5'-triphosphate + H2O => GTP + Diphosphate | cytosol | 3.1.7.2 | WP_043845167.1 | -
HETZK: Hydroxyethylthiazole kinase | 4-Methyl-5-(2-hydroxyethyl)-thiazole + ATP => 4-Methyl-5-(2-phosphoethyl)-thiazole + ADP + H+ | cytosol | 2.7.1.50 | WP_043846912.1 | -
TMPPP: Thiamine-phosphate diphosphorylase | 2-Methyl-4-amino-5-hydroxymethylpyrimidine diphosphate + 4-Methyl-5-(2-phosphoethyl)-thiazole + H+ => Diphosphate + Thiamin monophosphate | cytosol | 2.5.1.3 | WP_043843497.1 | -
TMPK: Thiamine-phosphate kinase | ATP + Thiamin monophosphate => ADP + Thiamine diphosphate | cytosol | 2.7.4.16 | - | -
HMPK1: Hydroxymethylpyrimidine kinase (ATP) | 4-Amino-5-hydroxymethyl-2-methylpyrimidine + ATP => 4-Amino-2-methyl-5-phosphomethylpyrimidine + ADP + H+ | cytosol | 2.7.1.49 | WP_043846916.1 | -
PMPK: Phosphomethylpyrimidine kinase | 4-Amino-2-methyl-5-phosphomethylpyrimidine + ATP => 2-Methyl-4-amino-5-hydroxymethylpyrimidine diphosphate + ADP | cytosol | 2.7.4.7 | WP_043846916.1 | -
LIPOCT: Lipoyl(octanoyl) transferase | H+ + Octanoyl-ACP (n-C8:0ACP) => Acyl carrier protein + Octanoate (protein bound) | cytosol | - | WP_043843529.1 | -
LIPOS: Lipoate synthase | [4Fe-4S] iron-sulfur cluster + 2 S-Adenosyl-L-methionine + H+ + NAD+ + Octanoate (protein bound) => [2Fe-2S] iron-sulfur cluster + 2 5'-Deoxyadenosine + 2 Fe2+ + Lipoate (protein bound) + 2 L-Methionine + NADH | cytosol | - | WP_043841632.1 | -
BTS5: Biotin synthase | [2Fe-2S] iron-sulfur cluster + S-Adenosyl-L-methionine + Dethiobiotin => [2Fe-1S] desulfurated iron-sulfur cluster + Biotin + 5'-Deoxyadenosine + H+ + L-Methionine | cytosol | - | - | -
S2FE2SR: SUF [2Fe-2S] regeneration | [2Fe-1S] desulfurated iron-sulfur cluster + ATP + H2O + SufBCD scaffold complex + SufSE with bound sulfur => ADP + 5 H+ + Phosphate + SufBCD with bound [2Fe-2S] cluster + SufSE sulfur acceptor complex | cytosol | - | WP_043841052.1 and WP_043841495.1 and WP_043841500.1 and WP_043841505.1 and WP_043841896.1 | -
S2FE2SS2: SUF [2Fe-2S] Synthesis II | ATP + FADH2 + 2 Fe2+ + H2O + SufBCD with bound [2Fe-2S] cluster + 2 SufSE with bound sulfur => ADP + FAD + 7 H+ + Phosphate + SufBCD with two bound [2Fe-2S] clusters + 2 SufSE sulfur acceptor complex | cytosol | - | - | -
S4FE4SR: SUF [4Fe-4S] Reduction | FADH2 + 2 H+ + SufBCD with two bound [2Fe-2S] clusters => FAD + SufBCD with bound [4Fe-4S] cluster | cytosol | - | WP_043841500.1 and WP_043841505.1 and WP_043841896.1 | -
S4FE4ST: SUF [4Fe-4S] Transfer | 4 H+ + SufBCD with bound [4Fe-4S] cluster => [4Fe-4S] iron-sulfur cluster + SufBCD scaffold complex | cytosol | - | WP_043841500.1 and WP_043841505.1 and WP_043841896.1 and WP_043844566.1 | -
SCYSDS: SUF Cysteine desulfuration | L-Cysteine + SufSE sulfur acceptor complex => L-Alanine + SufSE with bound sulfur | cytosol | - | WP_043841052.1 and WP_043841495.1 | -
S2FE2ST: SUF [2Fe-2S] Transfer | 4 H+ + SufBCD with bound [2Fe-2S] cluster => [2Fe-2S] iron-sulfur cluster + SufBCD scaffold complex | cytosol | - | WP_043841500.1 and WP_043841505.1 and WP_043841896.1 and WP_043844566.1 | -
MOHMT: 3-methyl-2-oxobutanoate hydroxymethyltransferase | 3-Methyl-2-oxobutanoate + H2O + 5,10-Methylenetetrahydrofolate => 2-Dehydropantoate + 5,6,7,8-Tetrahydrofolate | cytosol | 2.1.2.11 | WP_043842014.1 | -
DPR: 2-dehydropantoate 2-reductase | 2-Dehydropantoate + H+ + NADPH => NADP+ + (R)-Pantoate | cytosol | 1.1.1.169 | WP_043843835.1 | -
PANTS: Pantothenate synthase | Beta-Alanine + ATP + (R)-Pantoate => AMP + H+ + (R)-Pantothenate + Diphosphate | cytosol | 6.3.2.1 | WP_043842015.1 | -
PNTK: Pantothenate kinase | ATP + (R)-Pantothenate => D-4'-Phosphopantothenate + ADP + H+ | cytosol | 2.7.1.33 | WP_043845961.1 | -
PPNCL2: Phosphopantothenate-cysteine ligase | D-4'-Phosphopantothenate + CTP + L-Cysteine => N-((R)-4-Phosphopantothenoyl)-L-cysteine + CMP + H+ + Diphosphate | cytosol | 6.3.2.5 | WP_043845484.1 | -
PPCDC: Phosphopantothenoylcysteine decarboxylase | N-((R)-4-Phosphopantothenoyl)-L-cysteine + H+ => CO2 + Pantetheine 4'-phosphate | cytosol | 4.1.1.36 | WP_043845484.1 | -
PTPATi: Pantetheine-phosphate adenylyltransferase | ATP + H+ + Pantetheine 4'-phosphate => Dephospho-CoA + Diphosphate | cytosol | 2.7.7.3 | WP_043841619.1 | -
DPCOAK: Dephospho-CoA kinase | ATP + Dephospho-CoA => ADP + CoA + H+ | cytosol | 2.7.1.24 | WP_043844118.1 | -
NADDP: NAD diphosphatase | H2O + NAD+ => AMP + 2 H+ + NMN | cytosol | 3.6.1.9 | WP_043842426.1 or WP_043846500.1 | -
NADK: NAD kinase | ATP + NAD+ => ADP + H+ + NADP+ | cytosol | 2.7.1.23 | WP_043846855.1 | -
NADS1: NAD synthase (nh3) | ATP + Deamino-NAD+ + Ammonium => AMP + H+ + NAD+ + Diphosphate | cytosol | 6.3.1.5 | WP_043842916.1 | -
NNAM: Nicotinamidase | H2O + Nicotinamide => Nicotinate + Ammonium | cytosol | 3.5.1.19 | WP_043845224.1 | -
NAMNPP: Nicotinic acid mononucleotide pyrophosphorylase | ATP + H2O + Nicotinate + 5-Phospho-alpha-D-ribose 1-diphosphate => ADP + Nicotinate D-ribonucleotide + Phosphate + Diphosphate | cytosol | 6.3.4.21 | WP_043845223.1 | -
RNMK: Ribosylnicotinamide kinase | ATP + N Ribosylnicotinamide C11H15N2O5 => ADP + H+ + NMN | cytosol | 2.7.1.22 | WP_043842311.1 | -

Genes: WP_043842105.1, WP_043844619.1, WP_043845058.1, WP_043843194.1, WP_043845991.1, WP_043841558.1, WP_043843011.1, WP_043843006.1, WP_043843008.1, WP_043843010.1, WP_043842882.1, WP_043841557.1, WP_043845899.1, WP_043846520.1, WP_043844310.1, WP_043843124.1, WP_043845608.1, WP_043844761.1, WP_043846480.1, WP_043843063.1, WP_043843815.1, WP_043842883.1, WP_043844860.1, WP_043845240.1, WP_043842958.1, WP_043845160.1, WP_043844324.1, WP_043844399.1, WP_043845210.1, WP_043845317.1, WP_043844118.1, WP_043843835.1, WP_043843782.1, WP_043844859.1, WP_043841616.1, WP_043842160.1, WP_051487677.1, WP_043846912.1, WP_043844804.1, WP_043846526.1, WP_043842399.1, WP_043844884.1, WP_043845167.1, WP_043842477.1, WP_043842925.1, WP_043844095.1, WP_043842227.1, WP_081749866.1, WP_043844681.1, WP_043846077.1, WP_043845488.1, WP_043842138.1, WP_043842814.1, WP_043842110.1, WP_043846497.1, WP_043846916.1, WP_081749790.1, WP_081749881.1, WP_043841507.1, WP_043844831.1, WP_043843529.1, WP_043841632.1, WP_043841580.1, WP_043841291.1, WP_043841290.1, WP_043842014.1, WP_043842051.1, WP_043845182.1, WP_043845184.1, WP_043842426.1, WP_043846500.1, WP_043846855.1, WP_043842916.1, WP_043845223.1, WP_043845224.1, WP_043845059.1, WP_043842015.1, WP_043841067.1, WP_043844934.1, WP_043845961.1, WP_043843577.1, WP_043845484.1, WP_043841349.1, WP_043847082.1, WP_043841619.1, WP_043845609.1, WP_043845995.1, WP_043842311.1, WP_043841052.1, WP_043841495.1, WP_043841500.1, WP_043841505.1, WP_043841896.1, WP_043844566.1, WP_043844785.1, WP_043844460.1, WP_043845272.1, WP_043844574.1, WP_051487800.1, WP_043843497.1, WP_043843778.1, WP_043846496.1